Pathway: Phenylalanine metabolism - Cohnella cholangitidis
KEGG pathway cchl00360
Organism: Cohnella cholangitidis (Prokaryotes > Bacteria > Bacilli > Cohnella)
The steps and any description are KEGG's general ones. This genome's genes are matched to them by orthology.
Only part of this genome's gene assignments is listed here.
Class: Metabolism > Amino acid metabolism

Reactions
4-Hydroxy-2-oxopentanoate => Acetaldehyde. Acetaldehyde + Pyruvate <=> 4-Hydroxy-2-oxopentanoate (R00750, EC 4.1.3.39). Catalysed by 4-hydroxy 2-oxovalerate aldolase: FPL14_21400.
(3S)-3-Hydroxyadipyl-CoA => 3-Oxoadipyl-CoA. (3S)-3-Hydroxyadipyl-CoA + NAD+ <=> 3-Oxoadipyl-CoA + NADH + H+ (R06941, EC 1.1.1.157). Catalysed by 3-hydroxybutyryl-CoA dehydrogenase: FPL14_27090.
